Aromatic Acid Breakdown in Acidovorax radicis N35
Subsystem of EMBL GEMs Acidovorax radicis N35, a genome-scale metabolic model of Acidovorax radicis N35. It holds 3 reactions and 3 genes.
The model file names no subsystems; reactions are grouped by the subsystem or pathway that their identifiers have in BiGG, VMH, KEGG or MetaCyc, so a group may be only a fragment of its pathway.

reaction | equation | compartment | EC | gene rule | PMID
3HOXPACt2pp: HPA permease | H+ [periplasm] + 3 Hydroxyphenylacetic acid [periplasm] → H+ [cytosol] + 3 Hydroxyphenylacetic acid [cytosol] | several | - | WP_010461528.1 or WP_010465411.1 | -
3HPAOX: HPA monooxygenase | H+ + NADH + O2 + 3 Hydroxyphenylacetic acid → H2O + NAD+ + 3-4-Dihydroxyphenylacetate | cytosol | 1.14.14.9 | - | -
PACt1: Phenylacetic acid transport via outer membrane porin | Phenylacetic acid [extracellular space] ⇌ Phenylacetic acid [periplasm] | several | - | WP_010461103.1 | -